AMP biosynthesis via salvage pathway in Aureobasidium subglaciale EXF-2481

Class: Purine metabolism. Proteins placed by automatic annotation (unreviewed entries).

Sub-pathway: AMP from adenine
Step 1 of 1: adenine phosphoribosyltransferase (EC 2.4.2.7). Genes: AUEXF2481DRAFT_27451 (A0A074YHB6)
  AMP + diphosphate = 5-phospho-alpha-D-ribose 1-diphosphate + adenine [RHEA:16609]

Sub-pathway: AMP from adenosine
Step 1 of 1: adenosine kinase (EC 2.7.1.20). Genes: AUEXF2481DRAFT_47449 (A0A074YI74)
  adenosine + ATP = AMP + ADP + H(+) [RHEA:20824]
